5-phospho-alpha-D-ribose 1-diphosphate biosynthesis in Thioalkalivibrio nitratireducens DSM 14787

Class: Metabolic intermediate biosynthesis. Proteins placed by automatic annotation (unreviewed entries).

Sub-pathway: 5-phospho-alpha-D-ribose 1-diphosphate from D-ribose 5-phosphate (route I)
Step 1 of 1: ribose-phosphate diphosphokinase (EC 2.7.6.1). Genes: prs [H] (TVNIR_2673, L0DXJ8)
  D-ribose 5-phosphate + ATP = 5-phospho-alpha-D-ribose 1-diphosphate + AMP + H(+) [RHEA:15609]
